GDP-alpha-D-mannose biosynthesis in Aspergillus campestris IBT 28561

Class: Nucleotide-sugar biosynthesis. Proteins placed by automatic annotation (unreviewed entries).

Sub-pathway: alpha-D-mannose 1-phosphate from D-fructose 6-phosphate
Step 1 of 2: mannose-6-phosphate isomerase (EC 5.3.1.8). Genes: P168DRAFT_289241 (A0A2I1D7I9), P168DRAFT_228969 (A0A2I1DDF5)
  D-mannose 6-phosphate = D-fructose 6-phosphate [RHEA:12356]
Step 2 of 2: phosphomannomutase (EC 5.4.2.8). Genes: P168DRAFT_233383 (A0A2I1D811)
  alpha-D-mannose 1-phosphate = D-mannose 6-phosphate [RHEA:11140]

Sub-pathway: GDP-alpha-D-mannose from alpha-D-mannose 1-phosphate (GTP route)
Step 1 of 1: mannose-1-phosphate guanylyltransferase (EC 2.7.7.13). Genes: P168DRAFT_298496 (A0A2I1CYV9)
  alpha-D-mannose 1-phosphate + GTP + H(+) = GDP-alpha-D-mannose + diphosphate [RHEA:15229]
